Fdx1
Organism: Mus musculus (translated from human by orthology)
Evidence: text mining, prediction, high-throughput screens or automatic expansion of pathway diagrams; not curated as such by hand
Identifier: P46656
Protein name: Adrenodoxin, mitochondrial

Text-mined or predicted regulation:
1. Nr5a1 (Steroidogenic factor 1) induces transcription of Fdx1 [ExTRI; PMID 23435367]
2. Transcription factors without a cited paper, each regulates transcription of Fdx1: Cebpa, Ctcf, E2f4, Ets1, Fos, Foxa1, Gata2, Hnf4a, Mitf, Spi1, Stat1, Tfap2c [PAZAR, DoRothEA confidence D]; Egr1 [ENCODE-proximal, PAZAR, DoRothEA confidence D]
3. Transcription factors without a cited paper, each induces transcription of Fdx1: Sp1 [TFactS, TRRD, DoRothEA confidence D]